IMP biosynthesis via de novo pathway in Lipomyces starkeyi NRRL Y-11557

Class: Purine metabolism. Proteins placed by automatic annotation (unreviewed entries).

Sub-pathway: IMP from 5-formamido-1-(5-phospho-D-ribosyl)imidazole-4-carboxamide
Step 1 of 1: IMP cyclohydrolase (EC 3.5.4.10); phosphoribosylaminoimidazolecarboxamide formyltransferase (EC 2.1.2.3). Genes: LIPSTDRAFT_70511 (A0A1E3Q733)
  IMP + H2O = 5-formamido-1-(5-phospho-D-ribosyl)imidazole-4-carboxamide [RHEA:18445]
  (6R)-10-formyltetrahydrofolate + 5-amino-1-(5-phospho-beta-D-ribosyl)imidazole-4-carboxamide = 5-formamido-1-(5-phospho-D-ribosyl)imidazole-4-carboxamide + (6S)-5,6,7,8-tetrahydrofolate [RHEA:22192]

Sub-pathway: N(1)-(5-phospho-D-ribosyl)glycinamide from 5-phospho-alpha-D-ribose 1-diphosphate
Step 1 of 2: amidophosphoribosyltransferase (EC 2.4.2.14). Genes: LIPSTDRAFT_2791 (A0A1E3Q7K4)
  5-phospho-beta-D-ribosylamine + L-glutamate + diphosphate = 5-phospho-alpha-D-ribose 1-diphosphate + L-glutamine + H2O [RHEA:14905]

Sub-pathway: N(2)-formyl-N(1)-(5-phospho-D-ribosyl)glycinamide from N(1)-(5-phospho-D-ribosyl)glycinamide (10-formyl THF route)
Step 1 of 1: phosphoribosylglycinamide formyltransferase 1 (EC 2.1.2.2). Genes: LIPSTDRAFT_2889 (A0A1E3Q7W0)
  N(1)-(5-phospho-beta-D-ribosyl)glycinamide + (6R)-10-formyltetrahydrofolate = N(2)-formyl-N(1)-(5-phospho-beta-D-ribosyl)glycinamide + (6S)-5,6,7,8-tetrahydrofolate + H(+) [RHEA:15053]

Sub-pathway: 5-amino-1-(5-phospho-D-ribosyl)imidazole from N(2)-formyl-N(1)-(5-phospho-D-ribosyl)glycinamide
Step 1 of 2: phosphoribosylformylglycinamidine synthase (EC 6.3.5.3). Genes: LIPSTDRAFT_3938 (A0A1E3Q4P7)
  N(2)-formyl-N(1)-(5-phospho-beta-D-ribosyl)glycinamide + L-glutamine + ATP + H2O = 2-formamido-N(1)-(5-O-phospho-beta-D-ribosyl)acetamidine + L-glutamate + ADP + phosphate + H(+) [RHEA:17129]
Step 2 of 2: phosphoribosylformylglycinamidine cyclo-ligase (EC 6.3.3.1); phosphoribosylamine--glycine ligase (EC 6.3.4.13). Genes: LIPSTDRAFT_72186 (A0A1E3Q4F4)
  2-formamido-N(1)-(5-O-phospho-beta-D-ribosyl)acetamidine + ATP = 5-amino-1-(5-phospho-beta-D-ribosyl)imidazole + ADP + phosphate + H(+) [RHEA:23032]
  5-phospho-beta-D-ribosylamine + glycine + ATP = N(1)-(5-phospho-beta-D-ribosyl)glycinamide + ADP + phosphate + H(+) [RHEA:17453]

Sub-pathway: 5-amino-1-(5-phospho-D-ribosyl)imidazole-4-carboxylate from 5-amino-1-(5-phospho-D-ribosyl)imidazole (carboxylase route)
Step 1 of 1: phosphoribosylaminoimidazole carboxylase (EC 4.1.1.21). Genes: LIPSTDRAFT_4883 (A0A1E3Q1W7)
  5-amino-1-(5-phospho-D-ribosyl)imidazole-4-carboxylate + H(+) = 5-amino-1-(5-phospho-beta-D-ribosyl)imidazole + CO2 [RHEA:10792]

Sub-pathway: 5-amino-1-(5-phospho-D-ribosyl)imidazole-4-carboxamide from 5-amino-1-(5-phospho-D-ribosyl)imidazole-4-carboxylate
Step 2 of 2: adenylosuccinate lyase (EC 4.3.2.2). Genes: LIPSTDRAFT_25577 (A0A1E3QDH7)
  (2S)-2-[5-amino-1-(5-phospho-beta-D-ribosyl)imidazole-4-carboxamido]succinate = 5-amino-1-(5-phospho-beta-D-ribosyl)imidazole-4-carboxamide + fumarate [RHEA:23920]
  N(6)-(1,2-dicarboxyethyl)-AMP = fumarate + AMP [RHEA:16853]

Not placed at a step:
Other members. Genes: LIPSTDRAFT_1559 (A0A1E3QAS1)
